Pyridoxine 5'-phosphate biosynthesis in Aquila chrysaetos chrysaetos

Class: Cofactor biosynthesis. Proteins placed by automatic annotation (unreviewed entries).

Sub-pathway: pyridoxine 5'-phosphate from D-erythrose 4-phosphate
Step 3 of 5: phosphoserine transaminase (EC 2.6.1.52). Genes: PSAT1 (A0A663F838)
  O-phospho-L-serine + 2-oxoglutarate = 3-phosphooxypyruvate + L-glutamate [RHEA:14329]
